Selenocysteinyl-tRNA(Sec) biosynthesis in Rattus norvegicus

Class: Aminoacyl-tRNA biosynthesis. Proteins placed by automatic annotation (unreviewed entries).

Sub-pathway: L-seryl-tRNA(Sec) from L-serine and tRNA(Sec)
Step 1 of 1: serine--tRNA ligase (EC 6.1.1.11). Genes: Sars1 (A0A0G2JZG7), Sars2 (A0A8I5ZU88)
  tRNA(Ser) + L-serine + ATP = L-seryl-tRNA(Ser) + AMP + diphosphate + H(+) [RHEA:12292]
  tRNA(Sec) + L-serine + ATP = L-seryl-tRNA(Sec) + AMP + diphosphate + H(+) [RHEA:42580]
Step 1 of 1: serine--tRNA ligase (EC 6.1.1.11). Genes: Sars2 (D3ZM09)
  tRNA(Sec) + L-serine + ATP = L-seryl-tRNA(Sec) + AMP + diphosphate + H(+) [RHEA:42580]
  tRNA(Ser) + L-serine + ATP = L-seryl-tRNA(Ser) + AMP + diphosphate + H(+) [RHEA:12292]

Sub-pathway: selenocysteinyl-tRNA(Sec) from L-seryl-tRNA(Sec) (archaeal/eukaryal route)
Step 2 of 2: O-phospho-L-seryl-tRNA(Sec):L-selenocysteinyl-tRNA synthase (EC 2.9.1.2). Genes: Sepsecs (A6IJH3)
  O-phospho-L-seryl-tRNA(Sec) + selenophosphate + H2O = L-selenocysteinyl-tRNA(Sec) + 2 phosphate [RHEA:25041]

Not placed at a step:
Other members. Genes: Sepsecs (A0ACM8QFQ9)
